Pentose and glucuronate interconversion in Pseudoxanthomonas taiwanensis J19

Class: Carbohydrate metabolism. Proteins placed by automatic annotation (unreviewed entries).

Member: glucuronate isomerase (EC 5.3.1.12). Genes: uxaC (L613_004400000170, A0A562DH21)
  aldehydo-D-galacturonate = keto-D-tagaturonate [RHEA:27702]
  D-glucuronate = D-fructuronate [RHEA:13049]
